A KEGG organism pathway
Organism: Polistes canadensis (Eukaryotes > Animals > Insects > Hymenoptera)
The steps and any description are KEGG's general ones. This genome's genes are matched to them by orthology.

## Reaction sequence 1
1) L-Arginine => L-Ornithine. L-Arginine + H2O <=> L-Ornithine + Urea (R00551, EC 3.5.3.1). Catalysed by arginase: arg (106784099).
2) L-Ornithine => Putrescine. L-Ornithine <=> Putrescine + CO2 (R00670, EC 4.1.1.17). Catalysed by ornithine decarboxylase: 106791094.

## Reaction sequence 2 (genes listed for only part of it)
1) L-Glutamate => L-Glutamyl 5-phosphate. ATP + L-Glutamate <=> ADP + L-Glutamyl 5-phosphate (R00239, EC 2.7.2.11). Catalysed by delta-1-pyrroline-5-carboxylate synthetase: P5CS (106792369).
2) L-Glutamyl 5-phosphate => L-Glutamate 5-semialdehyde. L-Glutamate 5-semialdehyde + Orthophosphate + NADP+ <=> L-Glutamyl 5-phosphate + NADPH + H+ (R03313, EC 1.2.1.41). Catalysed by delta-1-pyrroline-5-carboxylate synthetase: P5CS.
3) L-Glutamate 5-semialdehyde <=> (S)-1-Pyrroline-5-carboxylate. L-Glutamate 5-semialdehyde <=> (S)-1-Pyrroline-5-carboxylate + H2O (R03314). Non-enzymatic.
4) (S)-1-Pyrroline-5-carboxylate <=> L-Proline. Reaction R01251. No gene is listed for this step.

## Reaction sequence 3
1) L-Proline => (S)-1-Pyrroline-5-carboxylate. L-Proline + Quinone <=> (S)-1-Pyrroline-5-carboxylate + Hydroquinone (R01253, EC 1.5.5.2). Catalysed by proline dehydrogenase: slgA (106784898).
2) (S)-1-Pyrroline-5-carboxylate <=> L-Glutamate 5-semialdehyde. L-Glutamate 5-semialdehyde <=> (S)-1-Pyrroline-5-carboxylate + H2O (R03314). Non-enzymatic.
3) L-Glutamate 5-semialdehyde => L-Glutamate. L-Glutamate 5-semialdehyde + NADP+ + H2O <=> L-Glutamate + NADPH + H+ (R13148, EC 1.2.1.88). Catalysed by 1-pyrroline-5-carboxylate dehydrogenase: P5CDh1 (106784940).

## Reaction sequence 4 (genes listed for only part of it)
1) L-Arginine => Agmatine. Reaction R00566. No gene is listed for this step.
2) Agmatine => Putrescine. Reaction R01157. No gene is listed for this step.
3) New starting compound: S-Adenosyl-L-methionine => S-Adenosylmethioninamine. S-Adenosyl-L-methionine + H+ <=> S-Adenosylmethioninamine + CO2 (R00178, EC 4.1.1.50). Catalysed by S-adenosylmethionine decarboxylase: SamDC (106785838).
4) S-Adenosylmethioninamine + Putrescine => Spermidine. S-Adenosylmethioninamine + Putrescine <=> 5'-Methylthioadenosine + Spermidine (R01920, EC 2.5.1.16). Catalysed by spermidine synthase: SpdS (106785980).

## Further reactions
N4-Acetylaminobutanal => 4-Acetamidobutanoate. N4-Acetylaminobutanal + NAD+ + H2O <=> 4-Acetamidobutanoate + NADH + H+ (R05050, EC 1.2.1.3). Catalysed by aldehyde dehydrogenase (NAD+): Aldh (106785046), 106786881; aldehyde dehydrogenase family 7 member A1: Aldh7A1 (106790004).
L-Arginine => L-Arginine phosphate. ATP + L-Arginine <=> ADP + L-Arginine phosphate (R00554, EC 2.7.3.3). Catalysed by arginine kinase: Argk1 (106792158).
L-Arginine => N(omega)-Hydroxyarginine. L-Arginine + Oxygen + NADPH + H+ <=> N(omega)-Hydroxyarginine + NADP+ + H2O (R00558, EC 1.14.13.39). Catalysed by nitric-oxide synthase, brain: Nos (106793080).
N(omega)-Hydroxyarginine => Nitric oxide. NADPH + 2 N(omega)-Hydroxyarginine + 2 Oxygen + H+ <=> NADP+ + 2 Nitric oxide + 2 L-Citrulline + 2 H2O (R00111, EC 1.14.13.39). Catalysed by nitric-oxide synthase, brain: Nos.
4-Aminobutanoate => Homocarnosine. Homocarnosine + H2O <=> 4-Aminobutanoate + L-Histidine (R01992, EC 3.4.13.18). Catalysed by cytosolic nonspecific dipeptidase: Cndp2 (106789699).
4-Aminobutyraldehyde => 4-Aminobutanoate. 4-Aminobutyraldehyde + NADP+ + H2O <=> 4-Aminobutanoate + NADPH + H+ (R01986, EC 1.2.1.3). Catalysed by aldehyde dehydrogenase (NAD+): Aldh, 106786881; aldehyde dehydrogenase family 7 member A1: Aldh7A1.
4-Aminobutyraldehyde => 4-Aminobutanoate. 4-Aminobutyraldehyde + NAD+ + H2O <=> 4-Aminobutanoate + NADH + H+ (R02549, EC 1.2.1.3). Catalysed by aldehyde dehydrogenase (NAD+): Aldh, 106786881; aldehyde dehydrogenase family 7 member A1: Aldh7A1.
Putrescine => N-Acetylputrescine. Acetyl-CoA + Putrescine <=> CoA + N-Acetylputrescine (R01154, EC 2.3.1.57). Catalysed by diamine N-acetyltransferase: 106785936.
S-Adenosylmethioninamine + Spermidine => Spermine. S-Adenosylmethioninamine + Spermidine <=> 5'-Methylthioadenosine + Spermine (R02869, EC 2.5.1.22). Catalysed by spermine synthase: Sms (106790811).
Spermine => Spermidine. Spermine + Oxygen + H2O <=> Spermidine + 3-Aminopropanal + Hydrogen peroxide (R09076, EC 1.5.3.16). Catalysed by spermine oxidase: 106787627, 106791332.
L-Glutamate 5-semialdehyde => L-Glutamate. L-Glutamate 5-semialdehyde + NAD+ + H2O <=> L-Glutamate + NADH + H+ (R00245, EC 1.2.1.88). Catalysed by 1-pyrroline-5-carboxylate dehydrogenase: P5CDh1.
(S)-1-Pyrroline-5-carboxylate => L-Glutamate. (S)-1-Pyrroline-5-carboxylate + NAD+ + 2 H2O <=> L-Glutamate + NADH + H+ (R00707, EC 1.2.1.88). Catalysed by 1-pyrroline-5-carboxylate dehydrogenase: P5CDh1.
L-Proline => Hydroxyproline. L-Proline + 2-Oxoglutarate + Oxygen <=> Hydroxyproline + Succinate + CO2 (R01252, EC 1.14.11.2). Catalysed by prolyl 4-hydroxylase: PH4alphaEFB (106784216).
L-4-Hydroxyglutamate semialdehyde => L-erythro-4-Hydroxyglutamate. L-erythro-4-Hydroxyglutamate + NADH + H+ <=> L-4-Hydroxyglutamate semialdehyde + NAD+ + H2O (R05051, EC 1.2.1.88). Catalysed by 1-pyrroline-5-carboxylate dehydrogenase: P5CDh1.
L-erythro-4-Hydroxyglutamate => (4R)-4-Hydroxy-2-oxoglutarate. L-erythro-4-Hydroxyglutamate + 2-Oxoglutarate <=> (4R)-4-Hydroxy-2-oxoglutarate + L-Glutamate (R05052, EC 2.6.1.1). Catalysed by aspartate aminotransferase, cytoplasmic: Got1 (106788930); aspartate aminotransferase, mitochondrial: Got2 (106784732).
L-1-Pyrroline-3-hydroxy-5-carboxylate => L-erythro-4-Hydroxyglutamate. L-1-Pyrroline-3-hydroxy-5-carboxylate + NAD+ + 2 H2O <=> L-erythro-4-Hydroxyglutamate + NADH + H+ (R04444, EC 1.2.1.88). Catalysed by 1-pyrroline-5-carboxylate dehydrogenase: P5CDh1.
L-1-Pyrroline-3-hydroxy-5-carboxylate => L-erythro-4-Hydroxyglutamate. L-1-Pyrroline-3-hydroxy-5-carboxylate + NADP+ + 2 H2O <=> L-erythro-4-Hydroxyglutamate + NADPH + H+ (R04445, EC 1.2.1.88). Catalysed by 1-pyrroline-5-carboxylate dehydrogenase: P5CDh1.
D-Proline => 1-Pyrroline-2-carboxylate. D-Proline + Oxygen <=> 1-Pyrroline-2-carboxylate + Hydrogen peroxide (R02894, EC 1.4.3.3). Catalysed by D-amino-acid oxidase: Daao2 (106785987).

This pathway is Arginine and proline metabolism - Polistes canadensis.
KEGG pathway pcf00330
Class: Metabolism > Amino acid metabolism

## Modules complete in this genome
Polyamine biosynthesis, arginine => ornithine => putrescine (M00134)
Proline biosynthesis, glutamate => proline (M00015)
Proline degradation, proline => glutamate (M00970)
Proline metabolism (M00972)
